Organism: Vigna unguiculata. Proteins placed by automatic annotation (unreviewed entries).

Sub-pathway: D-ribose 5-phosphate from beta-D-ribopyranose
Step 2 of 2: ribokinase (EC 2.7.1.15). Genes: DEO72_LG10g2223 (A0A4D6NAT3), DEO72_LG10g2222 (A0A4D6NEL3)
  D-ribose + ATP = D-ribose 5-phosphate + ADP + H(+) [RHEA:13697]

Pathway: D-ribose degradation (carbohydrate metabolism) in Vigna unguiculata.
